beta-Alanine metabolism - Lawsonibacter asaccharolyticus
KEGG pathway lasa00410
Organism: Lawsonibacter asaccharolyticus (Prokaryotes > Bacteria > Clostridia > Lawsonibacter)
The steps and any description are KEGG's general ones. This genome's genes are matched to them by orthology.
Class: Metabolism > Metabolism of other amino acids

## Reactions
- Propanoyl-CoA <=> Propenoyl-CoA. Electron-transferring flavoprotein + Propanoyl-CoA <=> Reduced electron-transferring flavoprotein + Propenoyl-CoA (R04432, EC 1.3.8.1). Catalysed by butyryl-CoA dehydrogenase: L9O85_04180.
- 3-Aminopropanal => beta-Alanine. 3-Aminopropanal + NAD+ + H2O <=> beta-Alanine + NADH + H+ (R00904, EC 1.2.1.3). Catalysed by aldehyde dehydrogenase (NAD+): L9O85_06235.
- 4-Aminobutyraldehyde => 4-Aminobutanoate. 4-Aminobutyraldehyde + NAD+ + H2O <=> 4-Aminobutanoate + NADH + H+ (R02549, EC 1.2.1.3). Catalysed by aldehyde dehydrogenase (NAD+): L9O85_06235.
